Riboflavin biosynthesis in Lishizhenia tianjinensis

Class: Cofactor biosynthesis. Proteins placed by automatic annotation (unreviewed entries).

Sub-pathway: 2-hydroxy-3-oxobutyl phosphate from D-ribulose 5-phosphate
Step 1 of 1: 3,4-dihydroxy-2-butanone-4-phosphate synthase (EC 4.1.99.12); GTP cyclohydrolase II (EC 3.5.4.25). Genes: ribBA (SAMN05216474_1264, A0A1I6YXG9)
  D-ribulose 5-phosphate = (2S)-2-hydroxy-3-oxobutyl phosphate + formate + H(+) [RHEA:18457]
  GTP + 4 H2O = 2,5-diamino-6-hydroxy-4-(5-phosphoribosylamino)-pyrimidine + formate + 2 phosphate + 3 H(+) [RHEA:23704]

Sub-pathway: 5-amino-6-(D-ribitylamino)uracil from GTP
Step 2 of 4: diaminohydroxyphosphoribosylaminopyrimidine deaminase (EC 3.5.4.26); 5-amino-6-(5-phosphoribosylamino)uracil reductase (EC 1.1.1.193). Genes: SAMN05216474_0858 (A0A1I6YF34)
  2,5-diamino-6-hydroxy-4-(5-phosphoribosylamino)-pyrimidine + H2O + H(+) = 5-amino-6-(5-phospho-D-ribosylamino)uracil + NH4(+) [RHEA:21868]
  5-amino-6-(5-phospho-D-ribitylamino)uracil + NADP(+) = 5-amino-6-(5-phospho-D-ribosylamino)uracil + NADPH + H(+) [RHEA:17845]

Sub-pathway: riboflavin from 2-hydroxy-3-oxobutyl phosphate and 5-amino-6-(D-ribitylamino)uracil
Step 1 of 2: 6,7-dimethyl-8-ribityllumazine synthase (EC 2.5.1.78). Genes: ribH (SAMN05216474_0527, A0A1I6XXP5)
  (2S)-2-hydroxy-3-oxobutyl phosphate + 5-amino-6-(D-ribitylamino)uracil = 6,7-dimethyl-8-(1-D-ribityl)lumazine + phosphate + 2 H2O + H(+) [RHEA:26152]
